# Nutrient uptake > sulfur assimilation > sulfate assimilation > (phospho)adenosine phosphosulfate reductase (APR)

Organism: Calamus simplicifolius
Source: MapMan bin assignment (PLAZA 5.0)

Genes assigned to this bin (9):
CALSI_Maker00016920, CALSI_Maker00035922, CALSI_Maker00005454, CALSI_Maker00008879, CALSI_Maker00015310, CALSI_Maker00028867, CALSI_Maker00011484, CALSI_Maker00034134, CALSI_Maker00012444

Identifier: 25.2.1.3
Parent bin: Nutrient uptake > sulfur assimilation > sulfate assimilation
